D-glucarate degradation in Paraburkholderia sartisoli

Class: Carbohydrate acid metabolism. Proteins placed by automatic annotation (unreviewed entries).

Sub-pathway: 2,5-dioxopentanoate from D-glucarate
Step 1 of 2: glucarate dehydratase (EC 4.2.1.40). Genes: SAMN05192564_104208 (A0A1H4FBZ1)
  D-glucarate = 5-dehydro-4-deoxy-D-glucarate + H2O [RHEA:14573]
Step 2 of 2: 5-dehydro-4-deoxyglucarate dehydratase (EC 4.2.1.41). Genes: SAMN05192564_10767 (A0A1H4H1B9)
  5-dehydro-4-deoxy-D-glucarate + H(+) = 2,5-dioxopentanoate + CO2 + H2O [RHEA:24608]
